Riboflavin metabolism in Flavobacterium anhuiense
Subsystem of KBase model GCF_001705175.1, a genome-scale metabolic model of Flavobacterium anhuiense. It holds 9 reactions and 5 genes.
The model file names no subsystems; reactions are grouped by the subsystem or pathway that their identifiers have in BiGG, VMH, KEGG or MetaCyc, so a group may be only a fragment of its pathway.

1. D-ribulose 5-phosphate formate-lyase (L-3,4-dihydroxybutan-2-one 4-phosphate-forming) (rxn05040_c0), EC 4.1.99.12
   D-Ribulose5-phosphate -> Formate + H+ + 3-4-dihydroxy-2-butanone4-phosphate  (cytosol)
   Genes: ribB [BB050_RS02595]

2. 5-amino-6-(D-ribitylamino)uracil butanedionetransferase (rxn03080_c0), EC 2.5.1.78
   4--1-D-Ribitylamino-5-aminouracil + 3-4-dihydroxy-2-butanone4-phosphate <-> 2 H2O + Phosphate + H+ + 6-7-Dimethyl-8--1-D-ribityllumazine  (cytosol)
   Genes: ribH [BB050_RS11375]

3. 6,7-Dimethyl-8-(1-D-ribityl)lumazine:6,7-dimethyl-8-(1-D-ribityl)lumazine 2,3-butanediyltransferase (rxn00048_c0), EC 2.5.1.9
   H+ + 2 6-7-Dimethyl-8--1-D-ribityllumazine -> Riboflavin + 4--1-D-Ribitylamino-5-aminouracil  (cytosol)
   Genes: BB050_RS09340

4. ATP:riboflavin 5'-phosphotransferase (rxn00392_c0), EC 2.7.1.26
   ATP + Riboflavin <-> ADP + FMN + H+  (cytosol)
   Genes: BB050_RS08715

5. ATP:FMN adenylyltransferase (rxn00122_c0), EC 2.7.7.2
   ATP + FMN -> PPi + FAD  (cytosol)
   Genes: BB050_RS08715

6. GTP 7,8-8,9-dihydrolase (diphosphate-forming) (rxn00300_c0), EC 3.5.4.25
   3 H2O + GTP -> PPi + Formate + 3 H+ + 2,5-Diamino-6-(5'-phosphoribosylamino)-4-pyrimidineone  (cytosol)
   Genes: ribB [BB050_RS02595]

7. 2,5-Diamino-6-hydroxy-4-(5-phosphoribosylamino)-pyrimidine 2-aminohydrolase (rxn02475_c0), EC 3.5.4.26
   H2O + H+ + 2,5-Diamino-6-(5'-phosphoribosylamino)-4-pyrimidineone -> NH3 + 5-Amino-6--5-phosphoribosylaminouracil  (cytosol)
   Genes: ribD [BB050_RS12410]

8. 5-amino-6-(5-phosphoribitylamino)uracil:NADP+ 1'-oxidoreductase (rxn02474_c0), EC 1.1.1.193
   NADP + 5-Amino-6--5-phosphoribitylaminouracil <-> NADPH + H+ + 5-Amino-6--5-phosphoribosylaminouracil  (cytosol)
   Genes: ribD [BB050_RS12410]

9. pyrimidine phosphatase (rxn05039_c0), EC 3.1.3.-, 3.1.3.104
   H2O + 5-Amino-6--5-phosphoribitylaminouracil -> Phosphate + 4--1-D-Ribitylamino-5-aminouracil  (cytosol)

Genes: ribB, BB050_RS08715, ribH, BB050_RS09340, ribD